Organism: Marmota marmota marmota. Proteins placed by automatic annotation (unreviewed entries).

Sub-pathway: D-glucuronate from myo-inositol
Step 1 of 1: inositol oxygenase (EC 1.13.99.1). Genes: MIOX (A0A8C5Z1C7)
  myo-inositol + O2 = D-glucuronate + H2O + H(+) [RHEA:23696]

Pathway: myo-inositol degradation into D-glucuronate (polyol metabolism) in Marmota marmota marmota.
